L-methionine biosynthesis via salvage pathway in Prauserella marina

Class: Amino-acid biosynthesis. Proteins placed by automatic annotation (unreviewed entries).

Sub-pathway: L-methionine from S-methyl-5-thio-alpha-D-ribose 1-phosphate
Step 1 of 6: S-methyl-5-thioribose-1-phosphate isomerase (EC 5.3.1.23). Genes: mtnA (SAMN05421630_102248, A0A222VLC4)
  5-(methylsulfanyl)-alpha-D-ribose 1-phosphate = 5-(methylsulfanyl)-D-ribulose 1-phosphate [RHEA:19989]
